pyrimidine ribonucleosides salvage II

Organism: Arabidopsis lyrata
Source: AlyrataCyc enzyme list, placed on PMN pathways by enzyme name (computationally predicted pathway/genome database)

Identifier: PWY-6556
Pathway class: Pyrimidine Nucleotide Salvage; Pyrimidine Ribonucleoside Degradation
Part of: superpathway of pyrimidine ribonucleosides salvage
Evidence in the reference record: experimental

Summary (from the reference record of this pathway):
In plants, the pyrimidine nucleoside cytidine is first deaminated by cytidine deaminase to uridine [PMID 10024464, 10469156]. Uridine, also a pyrimidine nucleoside, is hydrolyzed by uridine nucleosidase to free the pyrimidine base uracil by removal of the sugar ribose group [PMID 19293370]. Both uracil and uridine can be scavenged to pyrimidine nucleotide via a salvage pathway. Alternatively, uracil can be further degraded to beta-alanine by releasing NH3 and CO2 in a three step reductive pathway (uracil degradation II (reductive)). Beta-alanine is a precursor of pentothenate and coenzyme A. In contrast, in E. coli and mammals, uridine is converted by uridine phosphorylase to the free uracil base and a phosphorylated ribose (pyrimidine ribonucleosides degradation I).

Reaction steps:
1. H+ + H2O + cytidine => uridine + ammonium (EC 3.5.4.5; CYTIDEAM2-RXN)
   enzyme: cytidine deaminase, encoded by AL7G22810, AL7G22780, AL3G48670, AL682U10010, AL7G22740, AL7G22750, AL7G22770, AL7G22720
2. uridine + H2O => D-ribofuranose + uracil (EC 3.2.2.3; URIDINE-NUCLEOSIDASE-RXN)
   enzyme: uridine nucleosidase, encoded by AL4G32440

Genes (9): AL7G22810, AL7G22780, AL3G48670, AL682U10010, AL7G22740, AL7G22750, AL7G22770, AL7G22720, AL4G32440
